Alanine, aspartate and glutamate metabolism - Bilophila wadsworthia
KEGG pathway bws00250
Organism: Bilophila wadsworthia (Prokaryotes > Bacteria > Thermodesulfobacteriota > Bilophila)
Genes are placed on KEGG's reference pathway by orthology. The organism may not use every step.
Only part of this genome's gene assignments is listed here.
Class: Metabolism > Amino acid metabolism

Reactions
  L-Glutamine => Ammonia + L-Glutamate. L-Glutamine + H2O <=> L-Glutamate + Ammonia (R00256, EC 6.3.5.5). Catalysed by carbamoyl-phosphate synthase large subunit: WCP94_004359.
  L-Glutamine => Carbamoyl phosphate. 2 ATP + L-Glutamine + HCO3- + H2O <=> 2 ADP + Orthophosphate + L-Glutamate + Carbamoyl phosphate (R00575, EC 6.3.5.5). Catalysed by carbamoyl-phosphate synthase large subunit: WCP94_004359.
  L-Asparagine => L-Aspartate. L-Asparagine + H2O <=> L-Aspartate + Ammonia (R00485, EC 3.5.1.1). Catalysed by L-asparaginase: WCP94_001113; L-asparaginase / beta-aspartyl-peptidase: WCP94_000668.
  L-Aspartate <=> D-Aspartate (R00491, EC 5.1.1.13). Catalysed by aspartate racemase: WCP94_000407, WCP94_002078.
